Degradation of flavonoids - Shinella zoogloeoides
KEGG pathway szo00946
Organism: Shinella zoogloeoides (Prokaryotes > Bacteria > Alphaproteobacteria > Shinella)
Genes are placed on KEGG's reference pathway by orthology. The organism may not use every step.
Class: Metabolism > Biosynthesis of other secondary metabolites

[Reactions]
- Daidzin => Daidzein. Daidzin + H2O <=> Daidzein + beta-D-Glucose (R13051, EC 3.2.1.21). Catalysed by beta-glucosidase: K8M09_14090.
- Genistin => Genistein. Genistin + H2O <=> Genistein + beta-D-Glucose (R13052, EC 3.2.1.21). Catalysed by beta-glucosidase: K8M09_14090.
- Isoquercitrin => Quercetin. Isoquercitrin + H2O <=> Quercetin + beta-D-Glucose (R13065, EC 3.2.1.21). Catalysed by beta-glucosidase: K8M09_14090.
- Naringenin 7-O-beta-D-glucoside => Naringenin. Naringenin 7-O-beta-D-glucoside + H2O <=> Naringenin + beta-D-Glucose (R13081, EC 3.2.1.21). Catalysed by beta-glucosidase: K8M09_14090.
